Organism: Tenacibaculum piscium. Proteins placed by automatic annotation (unreviewed entries).

Member: molybdopterin molybdotransferase (EC 2.10.1.1). Genes: TNO020_70115 (A0A2H1YKT8)
  adenylyl-molybdopterin + molybdate = Mo-molybdopterin + AMP + H(+) [RHEA:35047]
Member: cyclic pyranopterin monophosphate synthase (EC 4.6.1.17). Genes: moaC (TNO020_70114, A0A2H1YJX1)
  (8S)-3',8-cyclo-7,8-dihydroguanosine 5'-triphosphate = cyclic pyranopterin phosphate + diphosphate [RHEA:49580]
Other members. Genes: moaD (TNO020_70303, A0A2H1YKI4)

Pathway: molybdopterin biosynthesis (cofactor biosynthesis) in Tenacibaculum piscium.
